Menaquinone biosynthesis in Oligella urethralis DNF00040

Class: Quinol/quinone metabolism. Proteins placed by automatic annotation (unreviewed entries).

Sub-pathway: menaquinol from 1,4-dihydroxy-2-naphthoate
Step 2 of 2: demethylmenaquinone methyltransferase (EC 2.1.1.163); 2-methoxy-6-polyprenyl-1,4-benzoquinol methylase (EC 2.1.1.201). Genes: ubiE (HMPREF2130_03115, A0A095Z9P8)
  a 2-demethylmenaquinol + S-adenosyl-L-methionine = a menaquinol + S-adenosyl-L-homocysteine + H(+) [RHEA:42640]
  a 2-methoxy-6-(all-trans-polyprenyl)benzene-1,4-diol + S-adenosyl-L-methionine = a 5-methoxy-2-methyl-3-(all-trans-polyprenyl)benzene-1,4-diol + S-adenosyl-L-homocysteine + H(+) [RHEA:28286]
